MapMan bin: Carbohydrate metabolism > nucleotide sugar biosynthesis > UDP-D-galacturonic acid biosynthesis > UDP-D-glucuronic acid 4-epimerase
Species: Eucalyptus grandis
Database: MapMan bin assignment (PLAZA 5.0)
Identifier: 3.13.4.1
Parent bin: Carbohydrate metabolism > nucleotide sugar biosynthesis > UDP-D-galacturonic acid biosynthesis

Genes assigned to this bin (6):
- LOC104436718 (UDP-glucuronate 4-epimerase 1)
- LOC104436004 (UDP-glucuronate 4-epimerase 1)
- LOC104414284 (UDP-glucuronate 4-epimerase 6)
- LOC104442249 (UDP-glucuronate 4-epimerase 3)
- LOC104441860 (UDP-glucuronate 4-epimerase 3)
- LOC104443724 (UDP-glucuronate 4-epimerase 3)
